Pathway: Exopolysaccharide biosynthesis - Mycoavidus sp. B2-EB
KEGG pathway myco00543
Organism: Mycoavidus sp. B2-EB (Prokaryotes > Bacteria > Betaproteobacteria > Mycoavidus)
Projected from a reference pathway through KEGG orthologs, so not all of it need apply to this organism.
Class: Metabolism > Glycan biosynthesis and metabolism

## Genes
- wecG (MPB2EB_1167): UDP-N-acetyl-D-mannosaminuronic acid transferase [K02852; EC 2.4.1.180]
- wecF_2 (MPB2EB_1169): TDP-N-acetylfucosamine:lipid II N-acetylfucosaminyltransferase [K12582; EC 2.4.1.325]
